A KEGG organism pathway
Organism: Bifidobacterium animalis subsp. lactis Bl-04 (Prokaryotes > Bacteria > Actinomycetota > Bifidobacterium)
Projected from a reference pathway through KEGG orthologs, so not all of it need apply to this organism.

## Reactions
  1D-myo-Inositol 3-phosphate => myo-Inositol. 1D-myo-Inositol 3-phosphate + H2O <=> myo-Inositol + Orthophosphate (R01187, EC 3.1.3.25). Catalysed by myo-inositol-1(or 4)-monophosphatase: Balac_0639.
  Inositol 1-phosphate => myo-Inositol. Inositol 1-phosphate + H2O <=> myo-Inositol + Orthophosphate (R01185, EC 3.1.3.25). Catalysed by myo-inositol-1(or 4)-monophosphatase: Balac_0639.
  Glycerone phosphate => D-Glyceraldehyde 3-phosphate. D-Glyceraldehyde 3-phosphate <=> Glycerone phosphate (R01015, EC 5.3.1.1). Catalysed by triosephosphate isomerase (TIM): Balac_0850.
  myo-Inositol 4-phosphate => myo-Inositol. myo-Inositol 4-phosphate + H2O <=> myo-Inositol + Orthophosphate (R01186, EC 3.1.3.25). Catalysed by myo-inositol-1(or 4)-monophosphatase: Balac_0639.
  D-Glucose 6-phosphate <=> 1D-myo-Inositol 3-phosphate (R07324, EC 5.5.1.4). Catalysed by myo-inositol-1-phosphate synthase: Balac_0219.

The pathway described above: Inositol phosphate metabolism - Bifidobacterium animalis subsp. lactis Bl-04
KEGG pathway blc00562
Class: Metabolism > Carbohydrate metabolism
